L-serine biosynthesis in Robertkochia marina

Class: Amino-acid biosynthesis. Proteins placed by automatic annotation (unreviewed entries).

Sub-pathway: L-serine from 3-phospho-D-glycerate
Step 2 of 3: phosphoserine transaminase (EC 2.6.1.52). Genes: serC (E7Z59_09370, A0A4S3M2L1)
  O-phospho-L-serine + 2-oxoglutarate = 3-phosphooxypyruvate + L-glutamate [RHEA:14329]
  4-(phosphooxy)-L-threonine + 2-oxoglutarate = (R)-3-hydroxy-2-oxo-4-phosphooxybutanoate + L-glutamate [RHEA:16573]
